AGORA2 Longicatena caecimuris DSM 29481: Butanoate metabolism
Organism: Longicatena caecimuris DSM 29481
4 reactions and 4 genes.
Reactions are grouped by the subsystem they have in other AGORA2 strains.

reaction | equation | compartment | EC | gene rule | PMID
ACACCTr: Acetyl-CoA:acetoacetyl-CoA transferase, reversible | Acetoacetyl-CoA + Acetate ⇌ Acetoacetate + Acetyl-CoA | cytoplasm | 2.8.3.8 | unknown gene and Longicatena_caecimuris_DSM_29481__.RAST.CDS.2008 | -
BUTCTr: Acetyl-CoA:butyrate-CoA transferase, reversible | Acetate + Butanoyl-CoA ⇌ Acetyl-CoA + Butyrate | cytoplasm | 2.8.3.8 | unknown gene and Longicatena_caecimuris_DSM_29481__.RAST.CDS.2008 | -
ACOAD1: acyl-CoA dehydrogenase (butanoyl-CoA) | crotonoyl-CoA(4-) + proton + Nicotinamide adenine dinucleotide - reduced ⇌ Butanoyl-CoA + Nicotinamide adenine dinucleotide | cytoplasm | 1.3.8.1 | Longicatena_caecimuris_DSM_29481__.RAST.CDS.2003 or Longicatena_caecimuris_DSM_29481__.RAST.CDS.432 | -
PHPB2i: acetoacetyl-CoA reductase reversible | Acetoacetyl-CoA + proton + Nicotinamide adenine dinucleotide phosphate - reduced → (S)-3-hydroxybutanoyl-CoA(4-) + Nicotinamide adenine dinucleotide phosphate | cytoplasm | - | Longicatena_caecimuris_DSM_29481__.RAST.CDS.2006 | -

Genes: Longicatena_caecimuris_DSM_29481__.RAST.CDS.2008, Longicatena_caecimuris_DSM_29481__.RAST.CDS.2003, Longicatena_caecimuris_DSM_29481__.RAST.CDS.432, Longicatena_caecimuris_DSM_29481__.RAST.CDS.2006